MapMan bin: Cytoskeleton organisation > cytoskeleton-plasma membrane-cell wall interface > integrin-like protein (AT14a)
Species: Acer truncatum
Database: MapMan bin assignment (PLAZA 5.0)
Identifier: 20.6.1
Parent bin: Cytoskeleton organisation > cytoskeleton-plasma membrane-cell wall interface

Genes assigned to this bin (2):
- Atru.chr3.511
- Atru.chr5.2941
